MapMan bin: Coenzyme metabolism > tetrapyrrol biosynthesis > heme biosynthesis and modification > phytochromobilin synthase
Species: Brachypodium distachyon
Database: MapMan bin assignment (PLAZA 5.0)
Identifier: 7.12.5.3
Parent bin: Coenzyme metabolism > tetrapyrrol biosynthesis > heme biosynthesis and modification

Genes assigned to this bin (1):
- LOC100829998 (phytochromobilin:ferredoxin oxidoreductase, chloroplastic)
